photorespiration in Pleurocladia lacustris
Subsystem of phaeogem Pleurocladia lacustris, a genome-scale metabolic model of Pleurocladia lacustris. It holds 7 reactions and 17 genes.

1. ATP:(R)-glycerate 3-phosphotransferase (GLY3KIN-RXN)
   D-glycerate + ATP => H+ + 3-phospho-D-glycerate + ADP  (cytosol)
   Genes: P_lacustris_contig828_14823_1

2. glycerate dehydrogenase (GLYCERATE-DEHYDROGENASE-RXN)
   NAD+ + D-glycerate <=> H+ + hydroxypyruvate + NADH  (cytosol)
   Genes: P_lacustris_contig16_3892_1

3. 5,10-Methylenetetrahydrofolate:glycine hydroxymethyltransferase (GLYOHMETRANS-RXN)
   L-serine + a tetrahydrofolate <=> a 5,10-methylenetetrahydrofolate + H2O + glycine  (cytosol)
   Genes: (P_lacustris_contig472_10975_1) or (P_lacustris_contig328_8966_1) or (P_lacustris_contig827_14811_1) or (P_lacustris_contig472_10975_1 and P_lacustris_contig827_14811_1)

4. glycine synthase (GCVMULTI-RXN)
   glycine + a tetrahydrofolate + NAD+ <=> a 5,10-methylenetetrahydrofolate + ammonium + CO2 + NADH  (cytosol)
   Genes: (P_lacustris_contig573_12193_1) or (P_lacustris_contig573_12194_1)

5. Glycine:2-oxoglutarate aminotransferase (GLYCINE-AMINOTRANSFERASE-RXN)
   glycine + 2-oxoglutarate <=> glyoxylate + L-glutamate  (cytosol)
   Genes: (P_lacustris_contig701_13648_1) or (P_lacustris_contig2198_6475_1)

6. phosphoglycolate phosphatase (GPH-RXN)
   H2O + 2-phosphoglycolate => glycolate + phosphate  (cytosol)
   Genes: (P_lacustris_contig28_8198_1) or (P_lacustris_contig1357_2527_1) or (P_lacustris_contig689_13476_1)

7. (S)-2-Hydroxy-acid:oxygen 2-oxidoreductase (RXN-969)
   glycolate + dioxygen => glyoxylate + hydrogen peroxide  (cytosol)
   Genes: (P_lacustris_contig1836_5002_1) or (P_lacustris_contig121_1576_1 and P_lacustris_contig121_1575_1) or (P_lacustris_contig107_623_1) or (P_lacustris_contig121_1575_1) or (P_lacustris_contig840_14945_1) or (P_lacustris_contig121_1576_1)

Genes: P_lacustris_contig573_12193_1, P_lacustris_contig573_12194_1, P_lacustris_contig828_14823_1, P_lacustris_contig16_3892_1, P_lacustris_contig701_13648_1, P_lacustris_contig2198_6475_1, P_lacustris_contig472_10975_1, P_lacustris_contig328_8966_1, P_lacustris_contig827_14811_1, P_lacustris_contig28_8198_1, P_lacustris_contig1357_2527_1, P_lacustris_contig689_13476_1, P_lacustris_contig1836_5002_1, P_lacustris_contig121_1576_1, P_lacustris_contig121_1575_1, P_lacustris_contig107_623_1, P_lacustris_contig840_14945_1